Carbohydrate-active enzymes of one genome, by CAZy family (locus or protein name [GenBank protein]).
Glycoside Hydrolases (GH) in 16 proteins; GlycosylTransferases (GT) in 20 proteins; Carbohydrate Esterases (CE) in 2 proteins; Carbohydrate-Binding Modules (CBM) in 5 proteins

GH3 (1): FTV_0882 [AFB80568.1]
GH18 (2): FTV_1684 [AFB81289.1]; FTV_0062 [AFB79826.1]
GH18+CBM5+CBM5 (1): FTV_0673 [AFB80383.1]
GH20 (1): FTV_0564 (fragment) [AFB80282.1]
GH23 (1): FTV_0371 (SlT) [AFB80112.1]
GH32 (1): FTV_1564 [AFB81184.1]
GH33 (1): FTV_0370 [AFB80111.1]
GH42 (1): FTV_0398 (EbgA) (fragment) [AFB80136.1]
GH73 (1): FTV_1192 [AFB80843.1]
GH77 (1): FTV_0388 (MalA) [AFB80128.1]
GH102 (1): FTV_1214 (MltA) [AFB80864.1]
GHnc (2): FTV_0501 [AFB80226.1]; FTV_0996 (fragment) [AFB80669.1]
GT2 (6): FTV_1386 (WbtK) [AFB81024.1]; FTV_0421 (YfdH) [AFB80157.1]; FTV_0753 [AFB80454.1]; FTV_1370 (GtrB) [AFB81010.1]; FTV_0754 [AFB80455.1]; FTV_1550 [AFB81172.1]
GT4 (5): FTV_1395 (WbtD) [AFB81033.1]; FTV_1391 (WbtG) [AFB81029.1]; FTV_0748 [AFB80449.1]; FTV_1182 (LpcC) [AFB80833.1]; FTV_0755 [AFB80456.1]
GT5 (1): FTV_0386 (GlgA) [AFB80126.1]
GT8 (1): FTV_1184 (fragment) [AFB80835.1]
GT19 (1): FTV_1496 (LpxB) [AFB81124.1]
GT28 (1): FTV_0767 (MurG) [AFB80468.1]
GT30 (1): FTV_1489 (KdtA) [AFB81118.1]
GT35 (1): FTV_0387 (MalP) [AFB80127.1]
GT83 (1): FTV_0422 [AFB80158.1]
GT119 (1): FTV_0419 (FtsW) [AFB80155.1]
GT121 (1): FTV_1185 [AFB80836.1]
CE9 (1): FTV_1117 (NagA) [AFB80776.1]
CE11 (1): FTV_0178 (LpxC) [AFB79934.1]
CBM48+GH13 (2): FTV_0382 (PulB) [AFB80123.1]; FTV_0383 (GlgB) [AFB80124.1]
CBM73+CBM5 (1): FTV_1505 (fragment) [AFB81133.1]

Name of this entry: Francisella tularensis subsp. tularensis TI0902.